Organism: Rattus norvegicus (translated from human by orthology)

Regulation collected from pathway and interaction resources:
- Foxp3 regulates transcription of [this gene product] [HTRIdb; PMID 20554955]

Target: Slc35a3
Identifier: Q6AXR5
Protein name: UDP-N-acetylglucosamine transporter